Metabolic network seed_Seed99287_1 of Salmonella typhimurium (strain LT2 / SGSC1412 / ATCC 700720): one group of reactions.

- hydroxypyruvate aldose-ketose-isomerase (rxn01015): 3-hydroxypyruvate <=> 2-hydroxy-3-oxopropanoate [cytoplasm]. Genes: peg.503 or peg.2811
- Isopentenyl-diphosphate delta3-delta2-isomerase (rxn00830): dimethylallyl diphosphate <=> isopentenyl diphosphate [cytoplasm]. Genes: peg.2932
- N-(5-Phospho-beta-D-ribosyl)anthranilate ketol-isomerase (rxn02508): 1-(2-carboxyphenylamino)-1-deoxy-D-ribulose 5-phosphate <=> N-(5-phospho-beta-D-ribosyl)anthranilate [cytoplasm]. Genes: peg.1671
- N-(5'-Phospho-D-ribosylformimino)-5-amino-1- (5''-phospho-D-ribosyl)-4-imidazolecarboxamide ketol-isomerase (rxn03175): 1-(5-phospho-beta-D-ribosyl)-5-[(5-phospho-beta-D-ribosylamino)methylideneamino]imidazole-4-carboxamide <=> 5-[(5-phospho-1-deoxy-D-ribulos-1-ylimino)methylamino]-1-(5-phospho-beta-D-ribosyl)imidazole-4-carboxamide [cytoplasm]. Genes: peg.2001
- D-arabino-hex-3-ulose-6-phosphate isomerase (rxn03644): beta-D-fructose 6-phosphate <=> D-arabino-hex-3-ulose 6-phosphate [cytoplasm]. Genes: peg.2662
- D-Galacturonate aldose-ketose-isomerase (rxn01457): beta-D-galacturonate <=> keto-D-tagaturonate [cytoplasm]. Genes: peg.3028
- L-Rhamnose ketol-isomerase (rxn01761): L-rhamnulose <=> L-rhamnopyranose [cytoplasm]. Genes: peg.3900
- D-glycero-beta-D-manno-heptose-7-phosphate aldose-ketose-isomerase (rxn03917): D-glycero-beta-D-manno-heptose 7-phosphate <=> D-sedoheptulose 7-phosphate [cytoplasm]. Genes: peg.300 or peg.3155
- D-glucuronate aldose-ketose-isomerase (rxn01080): D-glucuronate + H(+) <=> beta-D-fructuronic acid [cytoplasm]. Genes: peg.3028
- 5-Deoxy-glucuranate isomerase (rxn12146): DKH <=> 5-deoxy-D-glucuronate [cytoplasm]. Genes: peg.4254
- D-ribose-5-phosphate aldose-ketose-isomerase (rxn00777): alpha-D-ribofuranose 5-phosphate <=> D-ribulose 5-phosphate + 2 H(+) [cytoplasm]. Genes: peg.2956
- alpha-D-Glucose 6-phosphate ketol-isomerase (rxn01977): beta-D-glucose 6-phosphate <=> D-glucose 6-phosphate [cytoplasm]. Genes: peg.4059
- beta-D-Glucose 6-phosphate ketol-isomerase (rxn02380): beta-D-glucose 6-phosphate <=> beta-D-fructose 6-phosphate [cytoplasm]. Genes: peg.4059
- L-fucose aldose-ketose-isomerase (rxn02263): L-fuculose <=> alpha-L-fucose [cytoplasm]. Genes: peg.2871
- D-xylose aldose-ketose-isomerase (rxn01044): D-xylose <=> alpha-D-xylulofuranose [cytoplasm]. Genes: peg.3537
- D-glucose-6-phosphate aldose-ketose-isomerase (rxn00558): beta-D-fructose 6-phosphate <=> D-glucose 6-phosphate [cytoplasm]. Genes: peg.4059
- D-arabinose-5-phosphate aldose-ketose-isomerase (rxn01117): D-arabinose 5-phosphate <=> D-ribulose 5-phosphate [cytoplasm]. Genes: peg.3201
- D-glyceraldehyde-3-phosphate aldose-ketose-isomerase (rxn00747): D-glyceraldehyde 3-phosphate <=> dihydroxyacetone phosphate [cytoplasm]. Genes: peg.4265 or peg.3935
- D-glucose aldose-ketose-isomerase (rxn00223): D-glucose <=> D-fructose [cytoplasm]. Genes: peg.3537
- L-Arabinose aldose-ketose-isomerase (rxn01292): L-arabinose <=> beta-L-ribulofuranose [cytoplasm]. Genes: peg.100
- 5-Carboxymethyl-2-hydroxymuconate delta2,delta4-2-oxo,delta3-isomerase (rxn03040): 5-oxopent-3-ene-1,2,5-tricarboxylic acid <=> (3E,5R)-5-carboxy-2-oxohept-3-enedioate + 3 H(+) [cytoplasm]. Genes: peg.1070
- D-mannose-6-phosphate aldose-ketose-isomerase (rxn00559): beta-D-fructose 6-phosphate <=> alpha-D-mannose 6-phosphate [cytoplasm]. Genes: peg.1419 or peg.3925

Group: Isomerases: intramolecular oxidoreductases (EC 5.3)
